Lipid A biosynthesis in Pseudofrankia inefficax EuI1c

Genome GCF_000166135.1 (Actinomycetota); 2 of 9 orthologous groups present.

- LpxD, UDP-3-O-[3-hydroxymyristoyl] glucosamine N-acyltransferase (COG1044; EC 2.3.1.191): FRAEUI1C_RS28830 (WP_232425162.1, 290 aa)
  a UDP-3-O-[(3R)-3-hydroxyacyl]-alpha-D-glucosamine + a (3R)-hydroxyacyl-[ACP] = a UDP-2-N,3-O-bis[(3R)-3-hydroxyacyl]-alpha-D-glucosamine + holo-[ACP] + H(+)
- LpxP, Palmitoleoyl-ACP: Kdo2-lipid-IV acyltransferase (COG1560; EC 2.3.1.242): FRAEUI1C_RS11565 (WP_013423479.1, 313 aa)
  (9Z)-hexadecenoyl-[ACP] + alpha-Kdo-(2->4)-alpha-Kdo-(2->6)-lipid IVA (E. coli) = (9Z)-hexadecenoyl-(Kdo)2-lipid IVA (E. coli) + holo-[ACP]
Not found in this genome: LpxA (COG1043), LpxC (COG0774), LpxB (COG0763), LpxK (COG1663), KdsA (COG2877), KdsB (COG1212), KdtA (COG1519)
